Organism: Mus musculus (translated from human by orthology)
Evidence: text mining, prediction, high-throughput screens or automatic expansion of pathway diagrams; not curated as such by hand

Text-mined or predicted regulation:
1. Transcription factors without a cited paper, each regulates transcription of [this gene product]: Ctcf, Ets1, Gata2, Prdm14, Runx1, Sox2, Tal1 [PAZAR, DoRothEA confidence D]

Target: Kcna6
Identifier: Q61923
Protein name: Potassium voltage-gated channel subfamily A member 6